Organism: Limnochorda pilosa. Proteins placed by automatic annotation (unreviewed entries).

Member: glucosamine-1-phosphate N-acetyltransferase (EC 2.3.1.157); UDP-N-acetylglucosamine diphosphorylase (EC 2.7.7.23). Genes: glmU (LIP_3599, A0A0K2SQJ8)
  alpha-D-glucosamine 1-phosphate + acetyl-CoA = N-acetyl-alpha-D-glucosamine 1-phosphate + CoA + H(+) [RHEA:13725]
  N-acetyl-alpha-D-glucosamine 1-phosphate + UTP + H(+) = UDP-N-acetyl-alpha-D-glucosamine + diphosphate [RHEA:13509]
Member: UDP-3-O-(3-hydroxymyristoyl)glucosamine N-acyltransferase (EC 2.3.1.191). Genes: lpxD (LIP_3069, A0A0K2SP35)
  a UDP-3-O-[(3R)-3-hydroxyacyl]-alpha-D-glucosamine + a (3R)-hydroxyacyl-[ACP] = a UDP-2-N,3-O-bis[(3R)-3-hydroxyacyl]-alpha-D-glucosamine + holo-[ACP] + H(+) [RHEA:53836]

Pathway: LPS lipid A biosynthesis (bacterial outer membrane biogenesis) in Limnochorda pilosa.
